Molybdopterin biosynthesis in Cocleimonas flava

Class: Cofactor biosynthesis. Proteins placed by automatic annotation (unreviewed entries).

Member: molybdopterin synthase (EC 2.8.1.12). Genes: EV695_3568 (A0A4R1EXV6)
  2 [molybdopterin-synthase sulfur-carrier protein]-C-terminal-Gly-aminoethanethioate + cyclic pyranopterin phosphate + H2O = molybdopterin + 2 [molybdopterin-synthase sulfur-carrier protein]-C-terminal Gly-Gly + 2 H(+) [RHEA:26333]
Member: molybdopterin molybdotransferase (EC 2.10.1.1). Genes: EV695_0126 (A0A4R1F2B9), EV695_2249 (A0A4R1F555)
  adenylyl-molybdopterin + molybdate = Mo-molybdopterin + AMP + H(+) [RHEA:35047]
Member: GTP 3',8-cyclase (EC 4.1.99.22). Genes: moaA (EV695_2376, A0A4R1F306)
  GTP + AH2 + S-adenosyl-L-methionine = (8S)-3',8-cyclo-7,8-dihydroguanosine 5'-triphosphate + 5'-deoxyadenosine + L-methionine + A + H(+) [RHEA:49576]
Member: cyclic pyranopterin monophosphate synthase (EC 4.6.1.17). Genes: moaC (EV695_3567, A0A4R1EQW9)
  (8S)-3',8-cyclo-7,8-dihydroguanosine 5'-triphosphate = cyclic pyranopterin phosphate + diphosphate [RHEA:49580]
Other members. Genes: EV695_3569 (A0A4R1ESE6), EV695_2250 (A0A4V2P901)
